Guanine degradation in Pseudocercospora fijiensis CIRAD86

Class: Purine metabolism. Proteins placed by automatic annotation (unreviewed entries).

Sub-pathway: xanthine from guanine
Step 1 of 1: guanine deaminase (EC 3.5.4.3). Genes: MYCFIDRAFT_158302 (M2ZCL5)
  guanine + H2O + H(+) = xanthine + NH4(+) [RHEA:14665]
